Complement and coagulation cascades - Ailuropoda melanoleuca (giant panda)
KEGG pathway aml04610
Organism: Ailuropoda melanoleuca (giant panda) (Eukaryotes > Animals > Mammals > Carnivora)
The steps and any description are KEGG's general ones. This genome's genes are matched to them by orthology.
Class: Organismal Systems > Immune system

[Interactions and regulation (reference wiring, genes placed by orthology)]
  F7 activates Coagulation factor VIIa.
  C3 activates Complement C3(H2O).
  Complement C3(H2O) activates Complement C3(H2O)/Complement factor Bb.
  Complement C3(H2O)/Complement factor Bb activates C3.
  C3 activates Complement component 3b.
  SERPINC1/SERPINA5 inhibits Coagulation factor IXa.
  The complex of Coagulation factor IXa + Coagulation factor VIIIa activates F10.
  F10 activates Coagulation factor Xa.
  VWF activates Coagulation factor VIIIa.
  SERPINC1/SERPING1 inhibits Coagulation factor XIa, Coagulation factor XIIa and Plasma kallikrein.
  Coagulation factor XIIa activates F11 and KLKB1.
  F11 activates Coagulation factor XIa.
  Coagulation factor XIa activates F9.
  F9 activates Coagulation factor IXa.
  KLKB1 activates Plasma kallikrein.
  Plasma kallikrein activates F12, KNG1 and PLG.
  F12 activates Coagulation factor XIIa.
  KNG1 activates Bradykinin.
  Bradykinin activates BDKRB1/BDKRB2.
  PLG activates Plasmin.
  Plasmin activates C3 and C5.
  C3 activates C3a anaphylatoxin.
  C3a anaphylatoxin activates C3AR1.
  C5 activates Complement component 5b and C5a anaphylatoxin.
  C5a anaphylatoxin activates C5AR1.
  SERPING1 inhibits C1QA group (C1QA, C1QB, C1QC, C1R, C1S) and the complex of MBL2 + MASP1/MASP2.
  C1QA group activates C4A and C2.
  C4A activates Complement component 4b/Complement component 2a.
  Complement component 4b/Complement component 2a activates C3.
  C2 activates Complement component 4b/Complement component 2a.
  The complex of MBL2 + MASP1/MASP2 activates C4A and C2.
  TFPI inhibits Coagulation factor VIIa and Coagulation factor Xa.
  The complex of F3 + Coagulation factor VIIa activates F10.
  The complex of Coagulation factor Xa + Coagulation factor Va activates F2.
  F2 activates Thrombin.
  Thrombin activates FGA/FGB/FGG, F13A1/F13B, 100483960 [F2R], CPB2, C3 and C5.
  F13A1/F13B activates Coagulation factor XIIIa.
  CPB2 inhibits Plasmin.
  FGA/FGB/FGG activates Fibrin.
  F5 activates Coagulation factor Va.
  SERPINA5 inhibits APC.
  APC inhibits SERPINE1/SERPINA5.
  APC activates 100483960 [F2R].
  SERPINE1/SERPINA5 inhibits PLAT and PLAU.
  PLAU activates PLG and PLAUR.
  PLAT activates PLG.
  Complement component 3b activates Complement component 3b/Complement factor Bb.
  Complement component 3b/Complement factor Bb activates C3.
  SERPINC1/SERPINA5 inhibits Coagulation factor Xa.
  The complex of Thrombin + THBD activates PROC.
  PROC activates APC.
  The complex of APC + PROS1 inhibits Coagulation factor Va and Coagulation factor VIIIa.
  A2M inhibits PLAU.
  SERPING1/100478918 [SERPINA1] inhibits PLAU.
  The complex of C4BPA/C4BPB + CFI activates Complement component 4b.
  Complement component 4b/Complement component 2a/Complement component 3b activates C5.
  Complement component 3b/Complement factor Bb activates C5.
  The complex of CFI + CFH activates Complement component 3b.
  SERPINC1/SERPINA5/SERPIND1 inhibits Thrombin.
  A2M inhibits Thrombin.
  A2M inhibits Plasmin.
  SERPINF2/SERPING1/100478918 [SERPINA1] inhibits Plasmin.
  CD59 inhibits Complement component 5b.
  CFI activates Complement iC3b.
  Complement iC3b activates CR2.
  Complement component 3d activates CR2.

[Genes]
  F12 (100475269): coagulation factor XII-like [K01328; EC 3.4.21.38]
  KLKB1 (100468355): kallikrein B, plasma (Fletcher factor) 1 [K01324; EC 3.4.21.34]
  KNG1 (100482228): kininogen-1-like [K03898]
  BDKRB1 (100482893): b1 bradykinin receptor-like [K03915]
  BDKRB2 (100482647): b2 bradykinin receptor-like [K03916]
  F11 (100468102): coagulation factor XI [K01323; EC 3.4.21.27]
  F9 (100468418): coagulation factor IX-like [K01321; EC 3.4.21.22]
  VWF (100468710): von Willebrand factor-like [K03900]
  F3 (100478827): tissue factor-like [K03901]
  F7 (100471728): coagulation factor VII-like [K01320; EC 3.4.21.21]
  F10 (100471482): coagulation factor X [K01314; EC 3.4.21.6]
  F5 (100471101): coagulation factor V-like [K03902]
  F2 (100472871): prothrombin-like [K01313; EC 3.4.21.5]
  FGA (100469401): fibrinogen alpha chain [K03903]
  FGB (100466140): fibrinogen beta chain [K03904]
  FGG (100466387): fibrinogen gamma chain [K03905]
  F13A1 (100479900): coagulation factor XIII, A1 polypeptide [K03917; EC 2.3.2.13]
  F13B (100482173): coagulation factor XIII, B polypeptide [K03906]
  THBD (100467359): thrombomodulin-like [K03907]
  PROC (100474662): vitamin K-dependent protein C-like [K01344; EC 3.4.21.69]
  PROS1 (100467376): vitamin K-dependent protein S-like [K03908]
  PLAT (100471928): tissue-type plasminogen activator-like [K01343; EC 3.4.21.68]
  PLAU (100481924): urokinase-type plasminogen activator-like [K01348; EC 3.4.21.73]
  PLG (100465916): plasminogen-like [K01315; EC 3.4.21.7]
  TFPI (100467371): tissue factor pathway inhibitor-like [K03909]
  SERPIND1 (100467362): serpin peptidase inhibitor, clade D (heparin cofactor), member 1 [K03912]
  CPB2 (100482734): carboxypeptidase B2-like [K01300; EC 3.4.17.20]
  SERPINE1 (100483472): plasminogen activator inhibitor 1-like [K03982]
  SERPINF2 (100482501): serpin peptidase inhibitor, clade F (alpha-2 antiplasmin, pigment epithelium derived factor), member 2 [K03983]
  SERPINC1 (100470255): serpin peptidase inhibitor, clade C (antithrombin), member 1 [K03911]
  SERPINA5 (100479422): plasma serine protease inhibitor-like [K03913]
  A2M (100469973): alpha-2-macroglobulin [K03910]
  100478918: alpha-1-antitrypsin-like [K03984]
  100483960: proteinase-activated receptor 1-like [K03914]
  PLAUR (100469108): urokinase plasminogen activator surface receptor-like [K03985]
  C1QA (100465747): complement C1q subcomponent subunit A-like [K03986]
  C1QB (100466574): complement C1q subcomponent subunit B-like [K03987]
  C1QC (100466162): complement C1q subcomponent subunit C-like [K03988]
  C1R (100472269): complement C1r subcomponent-like [K01330; EC 3.4.21.41]
  C1S (100472516): complement C1s subcomponent-like [K01331; EC 3.4.21.42]
  C2 (100474163): complement C2-like [K01332; EC 3.4.21.43]
  C4A (100475765): complement component 4B (Chido blood group) [K03989]
  C3 (100472549): complement C3-like [K03990]
  CFB (100474759): complement factor B-like [K01335; EC 3.4.21.47]
  MBL2 (100482608): mannose-binding protein A-like [K03991]
  MASP1 (100480813): mannan-binding lectin serine peptidase 1 (C4/C2 activating component of Ra-reactive factor) [K03992; EC 3.4.21.-]
  MASP2 (100466924): mannan-binding lectin serine protease 2-like [K03993; EC 3.4.21.104]
  C5 (100483168): complement component 5 [K03994]
  C6 (100469180): complement component C6-like [K03995]
  C7 (100471278): complement component 7 [K03996]
  C8A (100479782): complement component 8, alpha polypeptide [K03997]
  C8B (100475113): complement component 8, beta polypeptide [K03998]
  C9 (100463539): complement component C9-like [K04000]
  SERPING1 (100477828): plasma protease C1 inhibitor-like [K04001]
  C4BPA (100484223): complement component 4 binding protein, alpha [K04002]
  C4BPB (100483469): c4b-binding protein beta chain-like [K04003]
  CFH (100465619): complement factor H [K04004]
  CFI (100475600): complement factor I-like [K01333; EC 3.4.21.45]
  CD55 (100482968): uncharacterized LOC100482968 [K04006]
  CD59 (100478571): CD59 glycoprotein-like [K04008]
  C3AR1 (100478112): c3a anaphylatoxin chemotactic receptor-like [K04009]
  C5AR1 (100470118): c5a anaphylatoxin chemotactic receptor-like [K04010]
  CR2 (100482465): complement receptor type 2-like [K04012]
